# Flagellar assembly - Paenibacillus spongiae
KEGG pathway pspn02040
Organism: Paenibacillus spongiae (Prokaryotes > Bacteria > Bacilli > Paenibacillus)
Derived from the reference map by orthology, which does not show that the pathway is active here.
Class: Cellular Processes > Cell motility

## Genes
- fliE (L1F29_11995): flagellar hook-basal body complex protein FliE [K02408]
- fliF (L1F29_12000): flagellar M-ring protein FliF [K02409]
- fliG (L1F29_12005): flagellar motor switch protein FliG [K02410]
- L1F29_12010: flagellar assembly protein FliH [K02411]
- fliI (L1F29_12015): flagellar protein export ATPase FliI [K02412; EC 7.4.2.8]
- fliJ (L1F29_12020): flagellar export protein FliJ [K02413]
- L1F29_12030: flagellar hook-length control protein FliK [K02414]
- L1F29_12055: flagellar basal body-associated FliL family protein [K02415]
- fliM (L1F29_12060): flagellar motor switch protein FliM [K02416]
- fliY (L1F29_12065): flagellar motor switch phosphatase FliY [K02417]
- L1F29_12075: flagellar biosynthetic protein FliO [K02418]
- fliP (L1F29_12080): flagellar type III secretion system pore protein FliP [K02419]
- fliQ (L1F29_12085): flagellar biosynthesis protein FliQ [K02420]
- fliR (L1F29_12090): flagellar type III secretion system protein FliR [K02421]
- flhA (L1F29_12100): flagellar biosynthesis protein FlhA [K02400]
- flhB (L1F29_12095): flagellar biosynthesis protein FlhB [K02401]
- flgB (L1F29_11985): flagellar basal body rod protein FlgB [K02387]
- flgC (L1F29_11990): flagellar basal body rod protein FlgC [K02388]
- L1F29_12035: flagellar hook capping protein [K02389]
- L1F29_12045: flagellar hook-basal body complex protein [K02390]
- L1F29_31850: flagellar hook-basal body protein [K02391]
- L1F29_31845: flagellar hook-basal body protein [K02392]
- flgK (L1F29_31695): flagellar hook-associated protein FlgK [K02396]
- flgL (L1F29_31690): flagellar hook-associated protein FlgL [K02397]
- L1F29_31670: flagellin [K02406]
- fliD (L1F29_31660): flagellar filament capping protein FliD [K02407]
- fliS (L1F29_31655): flagellar export chaperone FliS [K02422]
- motA (L1F29_00550): flagellar motor stator protein MotA [K02556]
- L1F29_31520: flagellar motor protein [K02556]
- motB (L1F29_00545): flagellar motor protein MotB [K02557]
- motB (L1F29_17085): flagellar motor protein MotB [K02557]
- L1F29_31525: flagellar motor protein MotB [K02557]
- flgM (L1F29_31705): flagellar biosynthesis anti-sigma factor FlgM [K02398]
- rpoD (L1F29_10195): RNA polymerase sigma factor RpoD [K03086]
- rpoD (L1F29_18655): RNA polymerase sigma factor RpoD [K03086]
- L1F29_12145: FliA/WhiG family RNA polymerase sigma factor [K02405]
